baicalein degradation (hydrogen peroxide detoxification)

Organism: Dianthus caryophyllus
Source: CarnationCyc enzyme list, placed on PMN pathways by enzyme name (computationally predicted pathway/genome database)

Identifier: PWY-7214
Pathway class: Phenylpropanoid Derivative Degradation; Reactive Oxygen Species Degradation
Linked pathways: baicalin -> baicalein metabolism
Expected taxonomic range: Viridiplantae
Expected taxonomic range: Viridiplantae
References: PMID 12232215, 2152793, 20870416, 8593473, 10858442, 9575222, 10473572, 2643477

Summary (from the reference record of this pathway):
The degradation of baicalein, a main flavone found in the genus Scutellaria, is part of a novel and rapid detoxification process of hydrogen peroxide generated in oxidative bursts. Oxidative bursts are caused by mechanical damage or pathogen attacks and constitute a first response in plant defense [PMID 12232215]. Reactive oxygen species (ROS) are known to inhibit spore germination of fungal pathogens and are generally recognized for lowering pathogen viability. However, if not maintained at a non-lethal level hydrogen peroxide may cause irreparable oxidative damage to its host. Except for the hypersensitive response, which causes the death of host cells and creates a barrier against pathogens [PMID 2152793], plants need to keep a low level of ROS through the enzymatic action of peroxidases and catalases [PMID 20870416]. The first step in the pathway is the deglucuronidation of baicalin to baicalein catalyzed by the baicalin β-D-glucuronidase (baicalinase) (see baicalein metabolism), [PMID 8593473], [PMID 10858442]. This reaction produces baicalein which is an potent antifungal and antiviral agent. In addition baicalein is, besides luteolin, also the only substrate for anionic cell-wall associated peroxidases which catalyze its oxidation to 6,7-dehydrobaicalein. Three baicalein specific peroxidases have been cloned and characterized to date [PMID 9575222] [PMID 10473572]. Peroxidase 1 is special in a sense that, upon stress, it not only acts as an enzyme but also as an structural protein that covalently cross-links with lignincellulose and in doing so reinforces the stability of the cell wall. In the presence of hydrogen peroxide peroxidase 1 becomes insoluble, hence, acts like defense-related structural proteins (extensins and proline-rich proteins) [PMID 2643477]. This reaction is catalyzed by peroxidase itself and efficiently consummates hydrogen peroxide. The other two baicalein specific peroxidases (peroxidase 2 and 3) remain soluble upon stress, hence act not as structural proteins but also efficiently detoxify hydrogen peroxide. The pathway is activated in a short time after exposure to stress. It was proposed that the constitutive presence of the peroxidases and the substrates, i.e. baicalein allow for such a rapid response as the peroxidases are not up-regulated under stress [PMID 10473572].

Steps:
1. baicalin + H2O => baicalein + D-glucopyranuronate (EC 3.2.1.167; RXN-11760)
   no enzyme is linked to this step in the database
2. baicalein + hydrogen peroxide => 6,7-dehydrobaicalein + 2 H2O (EC 1.11.1.7; RXN-14240)
   enzyme: baicalein peroxidase, encoded by DCA27267, DCA27646, DCA31667, DCA33057

Genes (4): DCA27267, DCA27646, DCA31667, DCA33057
